GABRG3: predicted functional interactions
Reactome functional interaction network. Organism: Homo sapiens.

GABRG3 has a predicted functional interaction (classifier score) with GABRG1 (0.90), GABRG2 (0.88).